Mannose type O-glycan biosynthesis - Dreissena polymorpha (zebra mussel)
KEGG pathway dpol00515
Organism: Dreissena polymorpha (zebra mussel) (Eukaryotes > Animals > other Protostomes > Mollusks)
Derived from the reference map by orthology, which does not show that the pathway is active here.
Class: Metabolism > Glycan biosynthesis and metabolism

Biosynthesis of mammalian O-mannosyl glycans is initiated by the transfer of mannose from mannose-P-Dol to serine or threonine residue, followed by extensions with N-acetylglucosamine (GlcNAc) and galactose (Gal) to generate core M1, M2 and M3 glycans. Core M1 and M2 glycans can then be further attached by fucose residues, sialic acid terminals and sulfatded glucuroinc acid terminals. Core M3 glycan is involved in the synthesis of alpha-dystroglycan, a heavily glycosylated protein found in muscle and brain tissues. Core M3 glycan contains a tandem repeat of ribitol 5-phosphate (Rbo5P) and -alpha3-GlcA-beta3-Xyl- repeating structures. Defects of genes encoding core glycans and modified core M3 glycans are associated with various congenital diseases, such as muscular dystrophies caused by reduced O-mannosylation of alpha-dystroglycan in skeletal muscles.

O-glycan biosynthesis, mannose type (core M3) (module M00872, partly present):
1) Dolichyl phosphate D-mannose + [Protein]-L-serine => (Man)1 (Ser/Thr)1. Dolichyl phosphate D-mannose + [Protein]-L-serine <=> Dolichyl phosphate + G13027 (R07620, EC 2.4.1.109). Catalysed by dolichyl-phosphate-mannose-protein mannosyltransferase: 127875294, 127838537.
2) (Man)1 (Ser/Thr)1 => (GlcNAc)1 (Man)1 (Ser/Thr)1. UDP-N-acetyl-D-glucosamine + G13027 <=> UDP + G13087 (R11407, EC 2.4.1.312). Catalysed by protein O-mannose beta-1,4-N-acetylglucosaminyltransferase: 127845644.
3) (GlcNAc)1 (Man)1 (Ser/Thr)1 => O-mannose core M3. G13087 + UDP-N-acetyl-D-galactosamine <=> O-mannose core M3 + UDP (R12292, EC 2.4.1.313). Catalysed by beta-1,3-N-acetylgalactosaminyltransferase 2: 127843112.
4) O-mannose core M3 => Phospho-core M3. Reaction R12293. No gene is listed for this step.
5) New starting compound: CTP + D-Ribitol 5-phosphate => CDP-ribitol. CTP + D-Ribitol 5-phosphate <=> Diphosphate + CDP-ribitol (R02921, EC 2.7.7.40). Catalysed by D-ribitol-5-phosphate cytidylyltransferase: 127855009, 127859526, 127859527, 127859746.
6) CDP-ribitol + Phospho-core M3 => (GalNAc)1 (GlcNAc)1 (Man)1 (Rib-ol)1 (P)2 (Ser/Thr)1. Phospho-core M3 + CDP-ribitol <=> G13093 + CMP (R12294, EC 2.7.8.-). Catalysed by fukutin: 127853589.
7) (GalNAc)1 (GlcNAc)1 (Man)1 (Rib-ol)1 (P)2 (Ser/Thr)1 => (GalNAc)1 (GlcNAc)1 (Man)1 (Rib-ol)2 (P)3 (Ser/Thr)1. G13093 + CDP-ribitol <=> G13094 + CMP (R12295, EC 2.7.8.-). Catalysed by fukutin-related protein: 127877493.
8) (GalNAc)1 (GlcNAc)1 (Man)1 (Rib-ol)2 (P)3 (Ser/Thr)1 => (GalNAc)1 (GlcNAc)1 (Man)1 (Rib-ol)2 (Xyl)1 (P)3 (Ser/Thr)1. UDP-D-xylose + G13094 <=> UDP + G13095 (R12244, EC 2.4.2.61). Catalysed by alpha-dystroglycan beta1,4-xylosyltransferase: 127881782.
9) (GalNAc)1 (GlcNAc)1 (Man)1 (Rib-ol)2 (Xyl)1 (P)3 (Ser/Thr)1 => (GalNAc)1 (GlcA)1 (GlcNAc)1 (Man)1 (Rib-ol)2 (Xyl)1 (P)3 (Ser/Thr)1. G13095 + UDP-D-glucuronate <=> G13096 + UDP (R12296, EC 2.4.1.-). Catalysed by beta-1,4-glucuronyltransferase 1: 127874780.
10) (GalNAc)1 (GlcA)1 (GlcNAc)1 (Man)1 (Rib-ol)2 (Xyl)1 (P)3 (Ser/Thr)1 => (GalNAc)1 (GlcA)1 (GlcNAc)1 (Man)1 (Rib-ol)2 (Xyl)2 (P)3 (Ser/Thr)1. G13096 + UDP-D-xylose <=> G13097 + UDP (R12297, EC 2.4.2.-). Catalysed by glycosyltransferase-like protein LARGE: 127833888.
11) (GalNAc)1 (GlcA)1 (GlcNAc)1 (Man)1 (Rib-ol)2 (Xyl)2 (P)3 (Ser/Thr)1 => (GalNAc)1 (GlcA)2 (GlcNAc)1 (Man)1 (Rib-ol)2 (Xyl)2 (P)3 (Ser/Thr)1. G13097 + UDP-D-glucuronate <=> G13098 + UDP (R12298, EC 2.4.1.-). Catalysed by glycosyltransferase-like protein LARGE: 127833888.

Further reactions:
  (Man)1 (Ser/Thr)1 => (GlcNAc)1 (Man)1 (Ser/Thr)1. UDP-N-acetyl-D-glucosamine + G13027 <=> UDP + G13026 (R07619, EC 2.4.1.-). Catalysed by beta-1,2-N-acetylglucosaminyltransferase: 127861767, 127862153.

Other genes on the map:
  127864768: beta-1,4-N-acetylgalactosaminyltransferase bre-4-like isoform X1 [K07966; EC 2.4.1.22, 2.4.1.90, 2.4.1.38, 2.4.1.-]
  127864769: beta-1,4-N-acetylgalactosaminyltransferase bre-4-like isoform X1 [K07968; EC 2.4.1.90, 2.4.1.38, 2.4.1.-]
  127850430: beta-1,4-galactosyltransferase 4-like [K07968; EC 2.4.1.90, 2.4.1.38, 2.4.1.-]
  127853978: beta-1,4-N-acetylgalactosaminyltransferase bre-4-like isoform X1 [K07968; EC 2.4.1.90, 2.4.1.38, 2.4.1.-]
  127878707: beta-1,4-N-acetylgalactosaminyltransferase bre-4-like [K07968; EC 2.4.1.90, 2.4.1.38, 2.4.1.-]
  127841083: alpha-(1,3)-fucosyltransferase C-like [K03663; EC 2.4.1.152]
  127879837: glycoprotein 3-alpha-L-fucosyltransferase A-like [K07632; EC 2.4.1.-]
